RNA polymerase in Zoogloeaceae bacteirum Par-f-2

Genome GCA_003054515.1 (Betaproteobacteria); 8 of 16 orthologous groups present.

- RpoA, DNA-directed RNA polymerase, alpha subunit/40 kD subunit (COG0202): C3497_01990 (AVZ80596.1, 327 aa)
- RpoB, DNA-directed RNA polymerase, beta subunit/140 kD subunit (COG0085): C3497_01825 (AVZ78340.1, 1377 aa)
- RpoC, DNA-directed RNA polymerase, beta' subunit/160 kD subunit (COG0086): C3497_01830 (AVZ78341.1, 1404 aa)
- RpoD, DNA-directed RNA polymerase, sigma subunit (sigma70/sigma32) (COG0568): C3497_01465 (AVZ78280.1, 283 aa), C3497_09445 (AVZ79645.1, 311 aa), C3497_12230 (AVZ80113.1, 664 aa)
- RpoE, DNA-directed RNA polymerase specialized sigma subunit, sigma24 family (COG1595): C3497_04320 (AVZ80649.1, 181 aa), C3497_05490 (AVZ78949.1, 199 aa), C3497_13405 (AVZ80837.1, 162 aa)
- RpoN, DNA-directed RNA polymerase specialized sigma subunit, sigma54 homolog (COG1508): C3497_13655 (AVZ80351.1, 482 aa)
- RpoZ, DNA-directed RNA polymerase, subunit K/omega (COG1758): C3497_13145 (AVZ80263.1, 71 aa)
- FliA, DNA-directed RNA polymerase specialized sigma subunit (COG1191): C3497_03735 (AVZ78661.1, 256 aa)
Not found in this genome: RpoE (COG3343), RpoEps (COG5503), RpoF (COG1460), RPB5 (COG2012), RPB7 (COG1095), RPB9 (COG1594), RPB11 (COG1761), RPC10 (COG1996)
